Short day regulated expression of florigens

Organism: Nelumbo nucifera
Source: Plant Reactome R-NNU-8934108; GO: inflorescence development (GO:0010229)

Inferred computationally, by protein orthology, from the curated rice pathway; names of forms and residue numbers follow that pathway's proteins.

Part of: Inflorescence development

Steps, following the curated links (steps without a link are placed after those that make their inputs):

Step 1. Expression of Hd1 under short day photoperiod
Outputs: Homologues of Hd1
Compartment: nucleoplasm
Where:
  Homologues of Hd1 = any of NNU_06077-RA, NNU_14101-RA, NNU_14974-RA, NNU_20710-RA, NNU_07533-RA, NNU_17734-RA, NNU_04365-RA, NNU_09057-RA, NNU_15002-RA, NNU_19742-RA, NNU_23689-RA
Next: step 2

Step 2. Expression of Ghd8 under short day photoperiod
Outputs: Homologues of Ghd8
Compartment: nucleoplasm
Positive regulators: Homologues of Hd1
Where:
  Homologues of Ghd8 = any of NNU_16054-RA, NNU_12451-RA, NNU_15570-RA

Step 3. Expression of Hd3a under short day photoperiod
Outputs: Homologues of Hd3a
Compartment: nucleoplasm
Positive regulators: Hd1:HAL3
Inhibitors (-): Homologues of Hd1 | Ehd1:RR1 heterodimer
Where:
  Homologues of Hd3a = any of NNU_11704-RA, NNU_15967-RA, NNU_17938-RA, NNU_11537-RA
  Hd1:HAL3 = complex of NNU_07492-RA, Homologues of Hd1
  Ehd1:RR1 heterodimer = complex of Homologues of Phosphorylated Ehd1 at Asp-63, Ghost homologue of Phosphorylated RR1 at Asp-63
  Homologues of Phosphorylated Ehd1 at Asp-63 = any of phospho-NNU_17472-RA, phospho-NNU_20739-RA
  phospho-NNU_17472-RA: with phosphorylated residue
  phospho-NNU_20739-RA: with phosphorylated residue

Step 4. Expression of MADS51 under short day photoperiod
Outputs: Homologues of MADS51
Compartment: nucleoplasm
Where:
  Homologues of MADS51 = any of NNU_26658-RA, NNU_08843-RA, NNU_07468-RA, NNU_26581-RA, NNU_26572-RA, NNU_05222-RA, NNU_07467-RA, NNU_09660-RA, NNU_04431-RA

Step 5. Expression of Ehd1 under short day photoperiod
Outputs: Homologues of Ehd1
Compartment: nucleoplasm
Positive regulators: Homologues of Ghd8 | Homologues of MADS51 | Homologues of Ehd3 | Homologues of Ehd2
Where:
  Homologues of Ehd1 = any of NNU_17472-RA, NNU_20739-RA
  Homologues of Ehd3 = any of NNU_02686-RA, NNU_07898-RA
  Homologues of Ehd2 = any of NNU_19717-RA, NNU_03611-RA, NNU_15054-RA, NNU_15055-RA, NNU_22508-RA

Step 6. Phosphorylation of Ehd1
Homologues of Ehd1 + ATP -> Homologues of Phosphorylated Ehd1 at Asp-63 + ADP
Compartment: nucleoplasm

Step 7. Homodimerization of phosphorylated Ehd1
2 Homologues of Phosphorylated Ehd1 at Asp-63 -> Ehd1 homodimer
Compartment: nucleoplasm
Where:
  Ehd1 homodimer = complex of 2 Homologues of Phosphorylated Ehd1 at Asp-63

Step 8. Expression of RFT1 under short day photoperiod
Outputs: Homologues of Hd3a
Compartment: nucleoplasm
Positive regulators: Ehd1 homodimer

Members (37): NNU_02686-RA, NNU_03611-RA, NNU_04365-RA, NNU_04431-RA, NNU_05222-RA, NNU_06077-RA, NNU_07467-RA, NNU_07468-RA, NNU_07492-RA, NNU_07533-RA, NNU_07898-RA, NNU_08843-RA, NNU_09057-RA, NNU_09660-RA, NNU_11537-RA, NNU_11704-RA, NNU_12451-RA, NNU_14101-RA, NNU_14974-RA, NNU_15002-RA, NNU_15054-RA, NNU_15055-RA, NNU_15570-RA, NNU_15967-RA, NNU_16054-RA, NNU_17472-RA, NNU_17734-RA, NNU_17938-RA, NNU_19717-RA, NNU_19742-RA, NNU_20710-RA, NNU_20739-RA, NNU_22508-RA, NNU_23689-RA, NNU_26572-RA, NNU_26581-RA, NNU_26658-RA